Mycobactin biosynthesis in Pseudarthrobacter siccitolerans

Class: Siderophore biosynthesis. Proteins placed by automatic annotation (unreviewed entries).

Other members. Genes: ARTSIC4J27_519 (A0A024GYA0), desC (ARTSIC4J27_3784, A0A024H703)
